Paraburkholderia_fungorum_MAG_02_testmultiplegenomes (TheMEMOLab/SalmonMicrobialGenomeAtlas_SMGA): Streptomycin biosynthesis
Organism: Paraburkholderia fungorum
7 reactions and 10 genes.
The model file names no subsystems; reactions are grouped by the subsystem or pathway that their identifiers have in BiGG, VMH, KEGG or MetaCyc, so a group may be only a fragment of its pathway.

reaction | equation | compartment | EC | gene rule | PMID
R_rxn00216: ATP D glucose 6 phosphotransferase | ATP + D-Glucose <-> H+ + ADP + D-Glucose 6-phosphate | cytosol | 2.7.1.1, 2.7.1.2 | Paraburkholderia_fungorum_MAG_02__testmultiplegenomes.RAST.CDS.3534 | -
R_rxn00883: 1D myo Inositol 3 phosphate phosphohydrolase | H2O + 1D-myo-Inositol 3-phosphate -> Phosphate + Myo-Inositol | cytosol | 3.1.3.25 | Paraburkholderia_fungorum_MAG_02__testmultiplegenomes.RAST.CDS.1504 or Paraburkholderia_fungorum_MAG_02__testmultiplegenomes.RAST.CDS.596 | -
R_rxn00879: myo Inositol NAD plus 2 oxidoreductase | Nicotinamide adenine dinucleotide + Myo-Inositol <-> H+ + Nicotinamide adenine dinucleotide - reduced + 2-Inosose | cytosol | 1.1.1.18 | (Paraburkholderia_fungorum_MAG_02__testmultiplegenomes.RAST.CDS.3028 or Paraburkholderia_fungorum_MAG_02__testmultiplegenomes.RAST.CDS.3027) or (Paraburkholderia_fungorum_MAG_02__testmultiplegenomes.RAST.CDS.3028 or Paraburkholderia_fungorum_MAG_02__testmultiplegenomes.RAST.CDS.3027) | -
R_rxn01675: dTTP alpha D glucose 1 phosphate thymidylyltransferase | D-Glucose 1-phosphate + DTTP -> Diphosphate + DTDPglucose | cytosol | 2.7.7.24 | Paraburkholderia_fungorum_MAG_02__testmultiplegenomes.RAST.CDS.7283 | -
R_rxn01997: dTDPglucose 4 6 hydro lyase | DTDPglucose -> H2O + DTDP-4-dehydro-6-deoxy-D-glucose | cytosol | 4.2.1.46 | Paraburkholderia_fungorum_MAG_02__testmultiplegenomes.RAST.CDS.8519 or Paraburkholderia_fungorum_MAG_02__testmultiplegenomes.RAST.CDS.4105 | -
R_rxn02000: dTDP 4 dehydro 6 deoxy D glucose 3 5 epimerase | DTDP-4-dehydro-6-deoxy-D-glucose <-> DTDP-4-dehydro-6-deoxy-L-mannose | cytosol | 5.1.3.13 | Paraburkholderia_fungorum_MAG_02__testmultiplegenomes.RAST.CDS.381 or Paraburkholderia_fungorum_MAG_02__testmultiplegenomes.RAST.CDS.7284 | -
R_rxn02003: dTDP 6 deoxy L mannose NADP plus 4 oxidoreductase | H+ + Nicotinamide adenine dinucleotide phosphate - reduced + DTDP-4-dehydro-6-deoxy-L-mannose -> Nicotinamide adenine dinucleotide phosphate + DTDP-L-rhamnose | cytosol | 1.1.1.133 | unknown gene | -